Pyrimidine degradation in Candidatus Fervidibacter sacchari PD1

Genome GCF_030520105.1 (Other_Bacteria); 4 of 7 orthologous groups present.

- PncA, Ureidoacrylate amidohydrolase (COG1335; EC 3.5.1.110): Q2T83_RS11565 (WP_259101743.1, 201 aa)
- RidA, Enamine deaminase RidA (COG0251; EC 3.5.99.10): Q2T83_RS07495 (WP_259094562.1, 126 aa)
- NfnB, Malonic semialdehyde reductase (COG0778; EC 1.1.1.298): Q2T83_RS06455 (WP_259094839.1, 166 aa), Q2T83_RS15230 (WP_259092478.1, 175 aa)
- RutF, NADH-flavin reductase (COG1853; EC 1.5.1.42): Q2T83_RS09880 (WP_259099474.1, 179 aa)
Not found in this genome: SsuD (COG2141), YdfG (COG4221), UraA (COG2233)
